Organism: Microbacteriaceae bacterium SG E 30 P1, genome GCA_020535405.1 (Actinomycetota); 10 of 11 orthologous groups of one pathway present.

- PrsA, Phosphoribosylpyrophosphate synthetase (COG0462; EC 2.7.6.1): LH407_03700 (UDF13971.1, 325 aa)
- HisG, ATP phosphoribosyltransferase (COG0040; EC 2.4.2.17): LH407_00260 (UDF13337.1, 279 aa)
- HisI2, Phosphoribosyl-ATP pyrophosphohydrolase (COG0140; EC 3.6.1.31): LH407_00255 (UDF13336.1, 87 aa)
- HisI1, Phosphoribosyl-AMP cyclohydrolase (COG0139; EC 3.5.4.19): LH407_00270 (UDF13339.1, 128 aa)
- HisA, Phosphoribosylformimino-5-aminoimidazole carboxamide ribonucleotide (ProFAR) isomerase (COG0106; EC 5.3.1.16): LH407_01590 (UDF13571.1, 249 aa)
- HisF, Imidazole glycerol-phosphate, synthase subunit (COG0107; EC 4.3.2.10): LH407_00265 (UDF13338.1, 250 aa)
- HisH, Imidazole glycerol-phosphate synthase, glutamine amidotransferase subunit (COG0118; EC 4.3.2.10): LH407_01595 (UDF13572.1, 211 aa)
- HisB2, Imidazole glycerol-phosphate dehydratase (COG0131; EC 4.2.1.19): LH407_01600 (UDF13573.1, 200 aa)
- HIS2, Histidinol phosphatase, PHP family (COG1387; EC 3.1.3.15): LH407_09485 (UDF12391.1, 245 aa)
- HisD, Histidinol dehydrogenase (COG0141; EC 1.1.1.23): LH407_00925 (UDF13454.1, 436 aa)
Not found in this genome: HisB1/GmhB (COG0241)

Pathway or system: Histidine biosynthesis.
